Isopentenyl diphosphate biosynthesis via DXP pathway in Heyndrickxia oleronia

Class: Isoprenoid biosynthesis. Proteins placed by automatic annotation (unreviewed entries).

Sub-pathway: isopentenyl diphosphate from 1-deoxy-D-xylulose 5-phosphate
Step 1 of 6: 1-deoxy-D-xylulose-5-phosphate reductoisomerase (EC 1.1.1.267). Genes: dxr (BWZ43_00090, A0A8E2ID62)
  2-C-methyl-D-erythritol 4-phosphate + NADP(+) = 1-deoxy-D-xylulose 5-phosphate + NADPH + H(+) [RHEA:13717]
Step 2 of 6: 2-C-methyl-D-erythritol 4-phosphate cytidylyltransferase (EC 2.7.7.60). Genes: ispD (BWZ43_05810, A0A8E2LFW5)
  2-C-methyl-D-erythritol 4-phosphate + CTP + H(+) = 4-CDP-2-C-methyl-D-erythritol + diphosphate [RHEA:13429]
Step 3 of 6: 4-(cytidine 5'-diphospho)-2-C-methyl-D-erythritol kinase (EC 2.7.1.148). Genes: ispE (BWZ43_04025, A0A8E2LFS4)
  4-CDP-2-C-methyl-D-erythritol + ATP = 4-CDP-2-C-methyl-D-erythritol 2-phosphate + ADP + H(+) [RHEA:18437]
Step 4 of 6: 2-C-methyl-D-erythritol 2,4-cyclodiphosphate synthase (EC 4.6.1.12). Genes: ispF (BWZ43_05815, A0A8E2LFE5)
  4-CDP-2-C-methyl-D-erythritol 2-phosphate = 2-C-methyl-D-erythritol 2,4-cyclic diphosphate + CMP [RHEA:23864]
Step 5 of 6: (E)-4-hydroxy-3-methylbut-2-enyl-diphosphate synthase (flavodoxin) (EC 1.17.7.3). Genes: ispG (BWZ43_12045, A0A8E2IBY2)
  (2E)-4-hydroxy-3-methylbut-2-enyl diphosphate + oxidized [flavodoxin] + H2O + 2 H(+) = 2-C-methyl-D-erythritol 2,4-cyclic diphosphate + reduced [flavodoxin] [RHEA:43604]
Step 6 of 6: 4-hydroxy-3-methylbut-2-enyl diphosphate reductase (EC 1.17.7.4). Genes: ispH (BWZ43_12085, A0A8E2IB27)
  dimethylallyl diphosphate + 2 oxidized [2Fe-2S]-[ferredoxin] + H2O = (2E)-4-hydroxy-3-methylbut-2-enyl diphosphate + 2 reduced [2Fe-2S]-[ferredoxin] + 2 H(+) [RHEA:24825]
  isopentenyl diphosphate + 2 oxidized [2Fe-2S]-[ferredoxin] + H2O = (2E)-4-hydroxy-3-methylbut-2-enyl diphosphate + 2 reduced [2Fe-2S]-[ferredoxin] + 2 H(+) [RHEA:24488]
